Pathway: Inositol phosphate metabolism - Candidatus Saccharimonas aalborgensis
KEGG pathway saal00562
Organism: Candidatus Saccharimonas aalborgensis (Prokaryotes > Bacteria > Bacteria incertae sedis > Saccharimonas)
Derived from the reference map by orthology, which does not show that the pathway is active here.
Class: Metabolism > Carbohydrate metabolism

[Reactions]
  Glycerone phosphate => D-Glyceraldehyde 3-phosphate. D-Glyceraldehyde 3-phosphate <=> Glycerone phosphate (R01015, EC 5.3.1.1). Catalysed by triosephosphate isomerase (TIM): tpiA (L336_0274).
